# RNA biosynthesis > transcriptional regulation > Homeobox  transcription factor superfamily > transcription factor (NDX)

Organism: Helianthus annuus
Source: MapMan bin assignment (PLAZA 5.0)

Genes assigned to this bin (4):
HanXRQChr12g0370811, HanXRQChr05g0150041, HanXRQChr06g0164001, HanXRQChr12g0370771

Identifier: 15.5.3.11
Parent bin: RNA biosynthesis > transcriptional regulation > Homeobox  transcription factor superfamily
